Ap5s1
Organism: Rattus norvegicus (translated from human by orthology)
Identifier: A0A0G2K3F6

Regulation collected from pathway and interaction resources:
- A0A0G2JSI8 regulates transcription of Ap5s1 [HTRIdb; PMID 20610535]
- Foxp3 regulates transcription of Ap5s1 [HTRIdb; PMID 20554955]